L-histidine biosynthesis in Atopomonas hussainii

Class: Amino-acid biosynthesis. Proteins placed by automatic annotation (unreviewed entries).

Sub-pathway: L-histidine from 5-phospho-alpha-D-ribose 1-diphosphate
Step 1 of 9: ATP phosphoribosyltransferase (EC 2.4.2.17). Genes: hisG (SAMN05216214_12049, A0A1H7SSC7)
  1-(5-phospho-beta-D-ribosyl)-ATP + diphosphate = 5-phospho-alpha-D-ribose 1-diphosphate + ATP [RHEA:18473]
Step 2 of 9: phosphoribosyl-ATP diphosphatase (EC 3.6.1.31). Genes: hisE (SAMN05216214_11047, A0A1H7NX61)
  1-(5-phospho-beta-D-ribosyl)-ATP + H2O = 1-(5-phospho-beta-D-ribosyl)-5'-AMP + diphosphate + H(+) [RHEA:22828]
Step 3 of 9: phosphoribosyl-AMP cyclohydrolase (EC 3.5.4.19); phosphoribosyl-ATP diphosphatase (EC 3.6.1.31). Genes: hisI (SAMN05216214_101196, A0A1H7FG60), hisI (SAMN05216214_11048, A0A1H7NX85)
  1-(5-phospho-beta-D-ribosyl)-5'-AMP + H2O = 1-(5-phospho-beta-D-ribosyl)-5-[(5-phospho-beta-D-ribosylamino)methylideneamino]imidazole-4-carboxamide [RHEA:20049]
  1-(5-phospho-beta-D-ribosyl)-ATP + H2O = 1-(5-phospho-beta-D-ribosyl)-5'-AMP + diphosphate + H(+) [RHEA:22828]
Step 4 of 9: 1-(5-phosphoribosyl)-5-[(5-phosphoribosylamino)methylideneamino]imidazole-4-carboxamide isomerase (EC 5.3.1.16). Genes: hisA (SAMN05216214_110119, A0A1H7P410)
  1-(5-phospho-beta-D-ribosyl)-5-[(5-phospho-beta-D-ribosylamino)methylideneamino]imidazole-4-carboxamide = 5-[(5-phospho-1-deoxy-D-ribulos-1-ylimino)methylamino]-1-(5-phospho-beta-D-ribosyl)imidazole-4-carboxamide [RHEA:15469]
Step 5 of 9: imidazole glycerol-phosphate synthase (EC 4.3.2.10). Genes: SAMN05216214_110102 (A0A1H7P2L9), SAMN05216214_11097 (A0A1H7P2M0), hisF (SAMN05216214_110120, A0A1H7P6C7)
  5-[(5-phospho-1-deoxy-D-ribulos-1-ylimino)methylamino]-1-(5-phospho-beta-D-ribosyl)imidazole-4-carboxamide + L-glutamine = D-erythro-1-(imidazol-4-yl)glycerol 3-phosphate + 5-amino-1-(5-phospho-beta-D-ribosyl)imidazole-4-carboxamide + L-glutamate + H(+) [RHEA:24793]
Step 5 of 9: imidazole glycerol-phosphate synthase (EC 4.3.2.10); glutaminase (EC 3.5.1.2). Genes: hisH (SAMN05216214_11096, A0A1H7P1X5), hisH (SAMN05216214_110101, A0A1H7P2H6), hisH (SAMN05216214_110117, A0A1H7P426)
  5-[(5-phospho-1-deoxy-D-ribulos-1-ylimino)methylamino]-1-(5-phospho-beta-D-ribosyl)imidazole-4-carboxamide + L-glutamine = D-erythro-1-(imidazol-4-yl)glycerol 3-phosphate + 5-amino-1-(5-phospho-beta-D-ribosyl)imidazole-4-carboxamide + L-glutamate + H(+) [RHEA:24793]
  L-glutamine + H2O = L-glutamate + NH4(+) [RHEA:15889]
Step 6 of 9: imidazoleglycerol-phosphate dehydratase (EC 4.2.1.19). Genes: hisB (SAMN05216214_110116, A0A1H7P4V3)
  D-erythro-1-(imidazol-4-yl)glycerol 3-phosphate = 3-(imidazol-4-yl)-2-oxopropyl phosphate + H2O [RHEA:11040]
Step 7 of 9: histidinol-phosphate transaminase (EC 2.6.1.9). Genes: hisC (SAMN05216214_11437, A0A1H7R7N0), hisC (SAMN05216214_12051, A0A1H7STC6)
  L-histidinol phosphate + 2-oxoglutarate = 3-(imidazol-4-yl)-2-oxopropyl phosphate + L-glutamate [RHEA:23744]
Step 9 of 9: histidinol dehydrogenase (EC 1.1.1.23). Genes: hisD (SAMN05216214_12050, A0A1H7ST49)
  L-histidinol + 2 NAD(+) + H2O = L-histidine + 2 NADH + 3 H(+) [RHEA:20641]

Not placed at a step:
Other members. Genes: hisZ (SAMN05216214_11227, A0A1H7Q5I0)
